L-serine biosynthesis in Rosistilla ulvae

Class: Amino-acid biosynthesis. Proteins placed by automatic annotation (unreviewed entries).

Sub-pathway: L-serine from 3-phospho-D-glycerate
Step 1 of 3: phosphoglycerate dehydrogenase (EC 1.1.1.95); 2-oxoglutarate reductase (EC 1.1.1.399). Genes: serA_1 (EC9_09400, A0A517LVW8)
  (2R)-3-phosphoglycerate + NAD(+) = 3-phosphooxypyruvate + NADH + H(+) [RHEA:12641]
  (R)-2-hydroxyglutarate + NAD(+) = 2-oxoglutarate + NADH + H(+) [RHEA:49612]
Step 2 of 3: phosphoserine transaminase (EC 2.6.1.52). Genes: serC (EC9_09390, A0A517LVW0)
  O-phospho-L-serine + 2-oxoglutarate = 3-phosphooxypyruvate + L-glutamate [RHEA:14329]
  4-(phosphooxy)-L-threonine + 2-oxoglutarate = (R)-3-hydroxy-2-oxo-4-phosphooxybutanoate + L-glutamate [RHEA:16573]
